One subsystem of EMBL GEMs Bartonella vinsonii subsp berkhoffii str Winnie, a genome-scale metabolic model of Bartonella vinsonii subsp berkhoffii str Winnie: 3 reactions and 2 genes.
The model file names no subsystems; reactions are grouped by the subsystem or pathway that their identifiers have in BiGG, VMH, KEGG or MetaCyc, so a group may be only a fragment of its pathway.

1. HSDx, EC 1.1.1.3
   L-Homoserine + NAD+ <=> L-Aspartate 4-semialdehyde + H+ + NADH  (cytosol)
   Genes: WP_015399149.1

2. L-allo-Threonine Aldolase, EC 4.1.2.5
   L-Allo-threonine => Acetaldehyde + Glycine  (cytosol)
   Genes: WP_015399108.1

3. Threonine aldolase, EC 4.1.2.5
   L-Threonine => Acetaldehyde + Glycine  (cytosol)
   Genes: WP_015399108.1

Subsystem: Glycine, serine, alanine, and threonine metabolism